A KEGG organism pathway
Organism: Candidatus Riesia pediculicola (Prokaryotes > Bacteria > Enterobacteria > Riesia)
Derived from the reference map by orthology, which does not show that the pathway is active here.
Only part of this genome's gene assignments is listed here.

Reaction sequence 1 (genes listed for only part of it)
1. D-Ribulose 5-phosphate + Formaldehyde => D-arabino-Hex-3-ulose 6-phosphate. Reaction R05338.
2. D-arabino-Hex-3-ulose 6-phosphate => D-Fructose 6-phosphate. Reaction R05339.
3. D-Fructose 6-phosphate => D-Fructose 1,6-bisphosphate. ATP + D-Fructose 6-phosphate <=> ADP + D-Fructose 1,6-bisphosphate (R00756, EC 2.7.1.11). Catalysed by 6-phosphofructokinase 1: pfkA (RIEPE_0034).
4. D-Fructose 1,6-bisphosphate <=> D-Glyceraldehyde 3-phosphate. D-Fructose 1,6-bisphosphate <=> Glycerone phosphate + D-Glyceraldehyde 3-phosphate (R01068, EC 4.1.2.13). Catalysed by fructose-bisphosphate aldolase, class II: fbaA (RIEPE_0221).

Further reactions
* Glycine => L-Serine. 5,10-Methylenetetrahydrofolate + Glycine + H2O <=> Tetrahydrofolate + L-Serine (R00945, EC 2.1.2.1). Catalysed by glycine hydroxymethyltransferase: glyA (RIEPE_0331).
* 2-Phospho-D-glycerate <=> Phosphoenolpyruvate. 2-Phospho-D-glycerate <=> Phosphoenolpyruvate + H2O (R00658, EC 4.2.1.11). Catalysed by enolase 1/2/3: eno (RIEPE_0213).
* Acetate <=> Acetyl phosphate. ATP + Acetate <=> ADP + Acetyl phosphate (R00315, EC 2.7.2.1). Catalysed by acetate kinase: ackA (RIEPE_0510).
* Acetyl phosphate <=> Acetyl-CoA. Acetyl-CoA + Orthophosphate <=> CoA + Acetyl phosphate (R00230, EC 2.3.1.8). Catalysed by phosphate acetyltransferase: RIEPE_0509.
* 3-Phosphonooxypyruvate => O-Phospho-L-serine. O-Phospho-L-serine + 2-Oxoglutarate <=> 3-Phosphonooxypyruvate + L-Glutamate (R04173, EC 2.6.1.52). Catalysed by phosphoserine aminotransferase: RIEPE_0192.
* L-Serine => 5,10-Methylenetetrahydromethanopterin. L-Serine + 5,6,7,8-Tetrahydromethanopterin <=> 5,10-Methylenetetrahydromethanopterin + Glycine + H2O (R09099, EC 2.1.2.1). Catalysed by glycine hydroxymethyltransferase: glyA.
* 2-Phospho-D-glycerate <=> 3-Phospho-D-glycerate (R01518, EC 5.4.2.11). Catalysed by 2,3-bisphosphoglycerate-dependent phosphoglycerate mutase: RIEPE_0237.

This pathway is Methane metabolism - Candidatus Riesia pediculicola.
KEGG pathway rip00680
Class: Metabolism > Energy metabolism

Methane is metabolized principally by methanotrophs and methanogens in the global carbon cycle. Methanotrophs consume methane as the only source of carbon, while methanogens produce methane as a metabolic byproduct. Methylotrophs, which are microorganisms that can obtain energy for growth by oxidizing one-carbon compounds, such as methanol and methane, are situated between methanotrophs and methanogens. Methanogens can obtain energy for growth by converting a limited number of substrates to methane under anaerobic conditions. Three types of methanogenic pathways are known: CO2 to methane, methanol to methane, and acetate to methane. Methanogens use 2-mercaptoethanesulfonate (CoM; coenzyme M) as the terminal methyl carrier in methanogenesis and have four enzymes for CoM biosynthesis. Coenzyme B-Coenzyme M heterodisulfide reductase (Hdr), requiring for the final reaction steps of methanogenic pathway, is divided into two types: cytoplasmic HdrABC in most methanogens and membrane-bound HdrED in Methanosarcina species. In methanotrophs and methyltrophs methane is oxidized to form formaldehyde, which is at the diverging point for further oxidation to CO2 for energy source and assimilation for biosynthesis. There are three pathways that convert formaldehyde to C2 or C3 compounds: serine pathway, ribulose monophosphate pathway, and xylulose monophosphate pathway. The first two pathways are found in prokaryotes and the third is found in yeast. As a special case of methylotrophs, various amines can be used as carbon sources in trimethylamine metabolism.
